Organism: Phocaeicola coprocola. Proteins placed by automatic annotation (unreviewed entries).

Sub-pathway: FMN from riboflavin (ATP route)
Step 1 of 1: riboflavin kinase (EC 2.7.1.26); FAD synthase (EC 2.7.7.2). Genes: DWY20_01285 (A0A412GYE2)
  riboflavin + ATP = FMN + ADP + H(+) [RHEA:14357]
  FMN + ATP + H(+) = FAD + diphosphate [RHEA:17237]

Pathway: FMN biosynthesis (cofactor biosynthesis) in Phocaeicola coprocola.
